Gut microbiome atlas model msp_0994: Biotin metabolism
Organism: Selenomonadaceae bacterium UBA2829 (metagenomic species pangenome msp_0994)
4 reactions.
The model file names no subsystems; reactions are grouped by the subsystem or pathway that their identifiers have in BiGG, VMH, KEGG or MetaCyc, so a group may be only a fragment of its pathway.

1. Biotin:CoA ligase (AMP-forming) (rxn00792), EC 6.2.1.11, 6.3.4.9, 6.3.4.10, 6.3.4.11, 6.3.4.15
   PPi + Biotinyl-5-AMP -> ATP + H+ + BIOT  (cytosol)

2. 7,8-Diaminononanoate:carbon-dioxide cyclo-ligase (rxn02277), EC 6.3.3.3
   ATP + CO2 + 7-8-Diaminononanoate -> ADP + Phosphate + 3 H+ + Dethiobiotin  (cytosol)

3. S-Adenosyl-L-methionine:8-amino-7-oxononanoate aminotransferase (rxn02312), EC 2.6.1.62
   7-8-Diaminononanoate + S-Adenosyl-4-methylthio-2-oxobutanoate -> S-Adenosyl-L-methionine + 8-Amino-7-oxononanoate  (cytosol)

4. Biotinyl-5'-AMP:apo-[carboxylase] ligase (AMP-forming) (rxn06864), EC 6.3.4.9, 6.3.4.10, 6.3.4.11, 6.3.4.15
   Biotinyl-5-AMP + Apo-[carboxylase] -> AMP + Holo-[carboxylase]  (cytosol)